S-adenosyl-L-methionine biosynthesis in Candidatus Phytoplasma oryzae

Class: Amino-acid biosynthesis. Proteins placed by automatic annotation (unreviewed entries).

Other members. Genes: DH96_01450 (A0A328IHK3)
